Organism: Beta vulgaris
Source: MapMan bin assignment (PLAZA 5.0)

Genes assigned to this bin (2):
- EL10Ac4g10006
- EL10Ac7g16883

MapMan bin: Amino acid metabolism > biosynthesis > glutamate family > glutamate-derived amino acids > arginine > carbamoyl phosphate synthetase heterodimer > small subunit
Identifier: 4.1.1.1.2.1.2
Parent bin: Amino acid metabolism > biosynthesis > glutamate family > glutamate-derived amino acids > arginine > carbamoyl phosphate synthetase heterodimer
